EMBL GEMs Geodermatophilus siccatus DSM 45419: Nitrogen metabolism
Organism: Geodermatophilus siccatus DSM 45419
7 reactions and 4 genes.
The model file names no subsystems; reactions are grouped by the subsystem or pathway that their identifiers have in BiGG, VMH, KEGG or MetaCyc, so a group may be only a fragment of its pathway.

1. Allantoinase, EC 3.5.2.5
   Allantoin + H2O → Allantoate + H+  (cytosol)
   Genes: WP_091220459.1

2. Carbamate kinase, EC 2.7.2.2
   ATP + CO2 + Ammonium ⇌ ADP + Carbamoyl phosphate + 2 H+  (cytosol)
   Genes: WP_091221400.1

3. GLYCL 2, EC 2.1.2.10
   CO2 + 5,10-Methylenetetrahydrofolate + NADH + Ammonium → Glycine + NAD+ + 5,6,7,8-Tetrahydrofolate  (cytosol)
   Genes: WP_091224404.1

4. Nitric oxide dioxygenase, EC 1.14.12.17
   NADH + 2 Nitric oxide + 2 O2 → H+ + NAD+ + 2 Nitrate  (cytosol)
   Genes: WP_091216499.1

5. Nitric oxide dioxygenase, EC 1.14.12.17
   NADPH + 2 Nitric oxide + 2 O2 → H+ + NADP+ + 2 Nitrate  (cytosol)
   Genes: WP_091216499.1

6. Nitrite Reductase (Menaquinole-8, periplasm)
   3 Menaquinol 8 [cytosol] + 2 H+ [periplasm] + Nitrite [periplasm] → 3 Menaquinone 8 [cytosol] + 2 H2O [periplasm] + Ammonium [periplasm]

7. Ureidoglycolate hydrolase, EC 3.5.3.19
   2 H+ + H2O + (-)-Ureidoglycolate → CO2 + Glyoxylate + 2 Ammonium  (cytosol)